Protein glycosylation in Agrococcus carbonis

Class: Protein modification. Proteins placed by automatic annotation (unreviewed entries).

Other members. Genes: SAMN04489719_2171 (A0A1H1RNI0)
